Target: KIR3DS1
Organism: Homo sapiens
Evidence: text mining, prediction, high-throughput screens or automatic expansion of pathway diagrams; not curated as such by hand
Identifier: Q14943
Protein name: Killer cell immunoglobulin-like receptor 3DS1

Text-mined or predicted regulation:
1. PRKCB (Protein kinase C beta type) acts on KIR3DS1 [NetworKIN; PMID 17570479]